IMP biosynthesis via salvage pathway in Larkinella arboricola

Class: Purine metabolism. Proteins placed by automatic annotation (unreviewed entries).

Sub-pathway: IMP from hypoxanthine
Step 1 of 1: hypoxanthine phosphoribosyltransferase (EC 2.4.2.8). Genes: LX87_00270 (A0A327X5H1)
  IMP + diphosphate = hypoxanthine + 5-phospho-alpha-D-ribose 1-diphosphate [RHEA:17973]
  GMP + diphosphate = guanine + 5-phospho-alpha-D-ribose 1-diphosphate [RHEA:25424]
